Inorganic Ion Transport and Metabolism in Tenuibacillus multivorans CGMCC 1 3442
Subsystem of EMBL GEMs Tenuibacillus multivorans CGMCC 1 3442, a genome-scale metabolic model of Tenuibacillus multivorans CGMCC 1 3442. It holds 18 reactions and 9 genes.
The model file names no subsystems; reactions are grouped by the subsystem or pathway that their identifiers have in BiGG, VMH, KEGG or MetaCyc, so a group may be only a fragment of its pathway.

reaction | equation | compartment | EC | gene rule | PMID
CLt3_2pp: Chloride transport out via proton antiport (2:1) (periplasm) | H+ [cytosol] + 2 Chloride [periplasm] -> 2 Chloride [cytosol] + H+ [periplasm] | several | - | - | -
FE2abcpp: Iron (II) transport via ABC system (periplasm) | ATP [cytosol] + H2O [cytosol] + Fe2+ [periplasm] -> ADP [cytosol] + Fe2+ [cytosol] + H+ [cytosol] + Phosphate [cytosol] | several | - | WP_093855996.1 or WP_093856209.1 | -
FE2tpp: Iron (+2) transport in via permease (no H+) | Fe2+ [periplasm] -> Fe2+ [cytosol] | several | - | WP_093855282.1 | -
Kt3pp: Potassium transport out via proton antiport (periplasm) | Potassium [cytosol] + H+ [periplasm] -> H+ [cytosol] + Potassium [periplasm] | several | - | WP_093857806.1 | -
MG2uabcpp: Magnesium (Mg+2) ABC transporter (ubtake, periplasm) | ATP [cytosol] + H2O [cytosol] + Magnesium [periplasm] -> ADP [cytosol] + H+ [cytosol] + Magnesium [cytosol] + Phosphate [cytosol] | several | 3.6.3.2 | WP_093857676.1 | -
MN2tpp: Manganese transport in via permease (no H+) | Mn2+ [periplasm] -> Mn2+ [cytosol] | several | - | WP_093855282.1 | -
NAt3pp: Sodium transport out via proton antiport (cytoplasm to periplasm) | Sodium [cytosol] + H+ [periplasm] -> H+ [cytosol] + Sodium [periplasm] | several | - | WP_093855293.1 or WP_093855413.1 or WP_093857806.1 | -
NH4tpp: Ammonia reversible transport (periplasm) | Ammonium [periplasm] <-> Ammonium [cytosol] | several | - | none (spontaneous) | -
NI2abcpp: Nickle (Ni+2) ABC transporter (periplasm) | ATP [cytosol] + H2O [cytosol] + Nickel [cytosol] -> ADP [cytosol] + H+ [cytosol] + Phosphate [cytosol] + Nickel [periplasm] | several | 3.6.3.24 | WP_093855888.1 | -
SO4t2pp: Sulfate transport in via proton symport (periplasm to cytoplasm) | H+ [periplasm] + Sulfate [periplasm] -> H+ [cytosol] + Sulfate [cytosol] | several | - | - | -
CD2abcpp: Cadmium (Cd+2) ABC transporter (periplasm) | ATP [cytosol] + Cadmium [cytosol] + H2O [cytosol] -> ADP [cytosol] + H+ [cytosol] + Phosphate [cytosol] + Cadmium [periplasm] | several | 3.6.3.46 | WP_093855888.1 | -
CD2tpp: Cadmium (+2) transport in via permease (no H+) | Cadmium [periplasm] -> Cadmium [cytosol] | several | - | WP_093855282.1 | -
COBALT2abcpp: Cobalt (Co+2) ABC transporter (periplasm) | ATP [cytosol] + Co2+ [cytosol] + H2O [cytosol] -> ADP [cytosol] + H+ [cytosol] + Phosphate [cytosol] + Co2+ [periplasm] | several | - | WP_093855888.1 or WP_093856695.1 | -
COBALT2tpp: Cobalt transport in via permease (no H+) | Co2+ [periplasm] -> Co2+ [cytosol] | several | - | WP_093855282.1 | -
CU2abcpp: Copper (Cu+2) ABC transporter (periplasm) | ATP [cytosol] + Cu2+ [cytosol] + H2O [cytosol] -> ADP [cytosol] + H+ [cytosol] + Phosphate [cytosol] + Cu2+ [periplasm] | several | 3.6.3.4 | WP_093855888.1 | -
CU2tpp: Copper transport in via permease (no H+) | Cu2+ [periplasm] -> Cu2+ [cytosol] | several | - | WP_093855282.1 | -
ZN2abcpp: Zinc (Zn+2) ABC transporter, efflux (periplasm) | ATP [cytosol] + H2O [cytosol] + Zinc [cytosol] -> ADP [cytosol] + H+ [cytosol] + Phosphate [cytosol] + Zinc [periplasm] | several | 3.6.3.5 | WP_093855888.1 | -
ZN2tpp: Zinc transport in via permease (no H+) | Zinc [periplasm] -> Zinc [cytosol] | several | - | WP_093855282.1 | -